Organism: Thermoanaerobacter pseudethanolicus ATCC 33223. Proteins placed by automatic annotation (unreviewed entries).

Member: beta-ketoacyl-[acyl-carrier-protein] synthase III (EC 2.3.1.180); branched-chain beta-ketoacyl-[acyl-carrier-protein] synthase (EC 2.3.1.300). Genes: fabH (Teth39_1290, B0K9Y1)
  malonyl-[ACP] + acetyl-CoA + H(+) = 3-oxobutanoyl-[ACP] + CO2 + CoA [RHEA:12080]
  2-methylpropanoyl-CoA + malonyl-[ACP] + H(+) = 4-methyl-3-oxopentanoyl-[ACP] + CO2 + CoA [RHEA:42268]
  3-methylbutanoyl-CoA + malonyl-[ACP] + H(+) = 5-methyl-3-oxohexanoyl-[ACP] + CO2 + CoA [RHEA:42272]
  (2S)-2-methylbutanoyl-CoA + malonyl-[ACP] + H(+) = (4S)-4-methyl-3-oxohexanoyl-[ACP] + CO2 + CoA [RHEA:42276]
Member: 3-oxoacyl-[acyl-carrier-protein] reductase (EC 1.1.1.100). Genes: Teth39_1287 (B0K9X8)
  a (3R)-hydroxyacyl-[ACP] + NADP(+) = a 3-oxoacyl-[ACP] + NADPH + H(+) [RHEA:17397]
Member: beta-ketoacyl-[acyl-carrier-protein] synthase I (EC 2.3.1.41); beta-ketoacyl-[acyl-carrier-protein] synthase II (EC 2.3.1.179). Genes: Teth39_1285 (B0K9X6)
  a fatty acyl-[ACP] + malonyl-[ACP] + H(+) = a 3-oxoacyl-[ACP] + holo-[ACP] + CO2 [RHEA:22836]
  (9Z)-hexadecenoyl-[ACP] + malonyl-[ACP] + H(+) = 3-oxo-(11Z)-octadecenoyl-[ACP] + holo-[ACP] + CO2 [RHEA:55040]

Pathway: fatty acid biosynthesis (lipid metabolism) in Thermoanaerobacter pseudethanolicus ATCC 33223.
